Translation factors in Pseudopedobacter saltans DSM 12145

Genome GCF_000190735.1 (Bacteroidota); 12 of 21 orthologous groups present.

- SUI1, Translation initiation factor 1 (eIF-1/SUI1) (COG0023): PEDSA_RS14930 (WP_013633992.1, 117 aa)
- TufA, Translation elongation factor EF-Tu, a GTPase (COG0050): PEDSA_RS11345 (WP_013633306.1, 395 aa)
- Pth, Peptidyl-tRNA hydrolase (COG0193; EC 3.1.1.29): PEDSA_RS08500 (WP_041537364.1, 191 aa)
- PrfA, Protein chain release factor RF1 (COG0216): PEDSA_RS13775 (WP_013633762.1, 358 aa)
- Efp, Translation elongation factor P (EF-P)/translation initiation factor 5A (eIF-5A) (COG0231): PEDSA_RS14485 (WP_013633903.1, 187 aa)
- Tsf, Translation elongation factor EF-Ts (COG0264): PEDSA_RS15920 (WP_013634189.1, 278 aa)
- InfC, Translation initiation factor IF-3 (COG0290): PEDSA_RS02185 (WP_013631516.1, 181 aa)
- InfA, Translation initiation factor IF-1 (COG0361): PEDSA_RS10620 (WP_013633164.1, 72 aa)
- FusA, Translation elongation factor EF-G, a GTPase (COG0480): PEDSA_RS10755 (WP_013633191.1, 705 aa)
- InfB, Translation initiation factor IF-2, a GTPase (COG0532): PEDSA_RS14145 (WP_013633836.1, 1020 aa)
- PrfB, Protein chain release factor PrfB (COG1186): PEDSA_RS13340 (WP_013633675.1, 362 aa)
- PrfC, Peptide chain release factor RF-3 (COG4108): PEDSA_RS18090 (WP_013634615.1, 528 aa)
Not found in this genome: SUI2 (COG1093), GCD2 (COG1184), eRF1 (COG1503), GCD7 (COG1601), TIF6 (COG1976), EFB1 (COG2092), SelB (COG3276), TEF1 (COG5256), GCD11 (COG5257)
